A KEGG organism pathway
Organism: Salinivirga cyanobacteriivorans (Prokaryotes > Bacteria > Bacteroidota > Salinivirga)
Derived from the reference map by orthology, which does not show that the pathway is active here.

Reaction sequence 1:
1) L-Aspartate => Iminoaspartate. L-Aspartate + Oxygen <=> Iminoaspartate + Hydrogen peroxide (R00481, EC 1.4.3.16). Catalysed by L-aspartate oxidase: nadB (L21SP5_02802).
2) Iminoaspartate => Quinolinate. Quinolinate + 2 H2O + Orthophosphate <=> Iminoaspartate + Glycerone phosphate (R04292, EC 2.5.1.72). Catalysed by quinolinate synthase: nadA (L21SP5_02068).
3) Quinolinate => Nicotinate D-ribonucleotide. Nicotinate D-ribonucleotide + Diphosphate + CO2 <=> Quinolinate + 5-Phospho-alpha-D-ribose 1-diphosphate (R03348, EC 2.4.2.19). Catalysed by nicotinate-nucleotide pyrophosphorylase (carboxylating): nadC (L21SP5_03502).
4) Nicotinate D-ribonucleotide <=> Deamino-NAD+. ATP + Nicotinate D-ribonucleotide <=> Diphosphate + Deamino-NAD+ (R03005, EC 2.7.7.18). Catalysed by nicotinate-nucleotide adenylyltransferase: nadD (L21SP5_00589).
5) Deamino-NAD+ => NAD+. ATP + Deamino-NAD+ + L-Glutamine + H2O <=> AMP + Diphosphate + NAD+ + L-Glutamate (R00257, EC 6.3.5.1). Catalysed by NAD+ synthase (glutamine-hydrolysing): nadE (L21SP5_02318).

Further reactions:
* Succinate semialdehyde => Succinate. Succinate semialdehyde + NAD+ + H2O <=> Succinate + NADH + H+ (R00713, EC 1.2.1.16). Catalysed by succinate-semialdehyde dehydrogenase / glutarate-semialdehyde dehydrogenase: sad (L21SP5_00466).
* Succinate semialdehyde => Succinate. Succinate semialdehyde + NADP+ + H2O <=> Succinate + NADPH + H+ (R00714, EC 1.2.1.16, 1.2.1.79). Catalysed by succinate-semialdehyde dehydrogenase / glutarate-semialdehyde dehydrogenase: sad.
* Nicotinate D-ribonucleotide <=> Nicotinate. Nicotinate D-ribonucleotide + Diphosphate + ADP + Orthophosphate <=> Nicotinate + 5-Phospho-alpha-D-ribose 1-diphosphate + ATP + H2O + H+ (R01724, EC 6.3.4.21). Catalysed by nicotinate phosphoribosyltransferase: pncB2 (L21SP5_02202).
* Nicotinate D-ribonucleotide => Nicotinate D-ribonucleoside. Nicotinate D-ribonucleotide + H2O <=> Nicotinate D-ribonucleoside + Orthophosphate (R03346, EC 3.1.3.5). Catalysed by 5'/3'-nucleotidase: surE (L21SP5_03267).
* Nicotinate D-ribonucleoside <=> Nicotinate. Nicotinate D-ribonucleoside + Orthophosphate <=> Nicotinate + alpha-D-Ribose 1-phosphate + H+ (R02295, EC 2.4.2.1). Catalysed by purine-nucleoside phosphorylase: punA_1 (L21SP5_01781), punA_2 (L21SP5_01794).
* Nicotinamide => Nicotinate. Nicotinamide + H2O <=> Nicotinate + Ammonia (R01268, EC 3.5.1.19). Catalysed by nicotinamidase/pyrazinamidase: L21SP5_02203.
* Nicotinamide D-ribonucleotide <=> NAD+. ATP + Nicotinamide D-ribonucleotide <=> Diphosphate + NAD+ (R00137, EC 2.7.7.18). Catalysed by nicotinate-nucleotide adenylyltransferase: nadD.
* NAD+ => NADP+. ATP + NAD+ <=> ADP + NADP+ (R00104, EC 2.7.1.23). Catalysed by NAD+ kinase: ppnK (L21SP5_02946).
* NAD+ => Nicotinamide. NAD+ + Histone N6-acetyl-L-lysine + H2O <=> Nicotinamide + Histone-L-lysine + O-Acetyl-ADP-ribose + H+ (R10633, EC 2.3.1.286). Catalysed by NAD-dependent protein deacetylase/lipoamidase: cobB_2 (L21SP5_02198), cobB_1 (L21SP5_00727).
* NAD+ => Nicotinamide. NAD+ + Protein N6-acetyl-L-lysine + H2O <=> Nicotinamide + Protein lysine + O-Acetyl-ADP-ribose + H+ (R10634, EC 2.3.1.286). Catalysed by NAD-dependent protein deacetylase/lipoamidase: cobB_2, cobB_1.
* NAD+ <=> NADP+. NADPH + NAD+ + H+ <=> NADP+ + NADH + H+ (R13176, EC 7.1.1.1). Catalysed by proton-translocating NAD(P)+ transhydrogenase subunit alpha: pntA_1 (L21SP5_03827), pntA_2 (L21SP5_03828); proton-translocating NAD(P)+ transhydrogenase subunit beta: pntB (L21SP5_03829).
* Nicotinamide D-ribonucleotide => Nicotinamide-beta-riboside. Nicotinamide D-ribonucleotide + H2O <=> Nicotinamide-beta-riboside + Orthophosphate (R02323, EC 3.1.3.5). Catalysed by 5'/3'-nucleotidase: surE.
* Nicotinamide-beta-riboside <=> Nicotinamide. Nicotinamide-beta-riboside + Orthophosphate <=> Nicotinamide + alpha-D-Ribose 1-phosphate (R02294, EC 2.4.2.1). Catalysed by purine-nucleoside phosphorylase: punA_1, punA_2.

This pathway is Nicotinate and nicotinamide metabolism - Salinivirga cyanobacteriivorans.
KEGG pathway blq00760
Class: Metabolism > Metabolism of cofactors and vitamins

Modules complete in this genome:
* NAD biosynthesis, aspartate => quinolinate => NAD (M00115)
